AGORA2 Lachnospiraceae nov ERR1022342: Glycine, serine, alanine, and threonine metabolism
Organism: Lachnospiraceae nov ERR1022342
11 reactions and 13 genes.
Reactions are grouped by the subsystem they have in other AGORA2 strains.

- L-aspartate + ATP -> 4-Phospho-L-aspartate + ADP in the cytoplasm. aspartate kinase, irreversible, encoded by ERR1022342.contigs.RAST.CDS.1885.
- L-Aspartate 4-semialdehyde + NADP+ + phosphate <-> 4-Phospho-L-aspartate + H+ + NADPH in the cytoplasm. aspartate-semialdehyde dehydrogenase (EC 1.2.1.11), encoded by ERR1022342.contigs.RAST.CDS.2912. MetaNetX MNXR832.
- L-serine + 5,6,7,8-Tetrahydrofolate <-> Glycine + H2O + 5,10-Methylenetetrahydrofolate in the cytoplasm. Glycine Hydroxymethyltransferase, Reversible (EC 2.1.2.1), encoded by ERR1022342.contigs.RAST.CDS.1507. Rhea 15484; KEGG R00945; MetaNetX MNXR100142.
- L-homoserine + NAD+ <-> L-Aspartate 4-semialdehyde + H+ + NADH in the cytoplasm. homoserine dehydrogenase (NADH) (EC 1.1.1.3), encoded by ERR1022342.contigs.RAST.CDS.1884. MetaNetX MNXR3044.
- L-homoserine + NADP+ <-> L-Aspartate 4-semialdehyde + H+ + NADPH in the cytoplasm. homoserine dehydrogenase (NADPH) (EC 1.1.1.3), encoded by ERR1022342.contigs.RAST.CDS.1884. MetaNetX MNXR3045.
- ATP + L-homoserine -> ADP + H+ + O-phosphonato-L-homoserine(2-) in the cytoplasm. homoserine kinase (EC 2.7.1.39), encoded by ERR1022342.contigs.RAST.CDS.2322. Rhea 13988; KEGG R01771; MetaNetX MNXR100737.
- H2O + O-phosphonato-L-homoserine(2-) -> phosphate + L-threonine in the cytoplasm. Threonine Synthase (EC 4.2.3.1), encoded by ERR1022342.contigs.RAST.CDS.2817. KEGG R01466; MetaNetX MNXR104846.
- L-threonine -> Acetaldehyde + Glycine in the cytoplasm. Threonine aldolase, encoded by ERR1022342.contigs.RAST.CDS.473.
- L-threonine -> 2-Oxobutanoate + Ammonium in the cytoplasm. L-Threonine Deaminase (EC 4.3.1.19), encoded by ERR1022342.contigs.RAST.CDS.3091. KEGG R00996; MetaNetX MNXR104714.
- 3-Phospho-D-glycerate + NAD+ <-> 3-phosphonatooxypyruvate(3-) + H+ + NADH in the cytoplasm. 3-Phospho-D-glycerateNAD+ 2-oxidoreductase (EC 1.1.1.95), encoded by ERR1022342.contigs.RAST.CDS.1002 or ERR1022342.contigs.RAST.CDS.2905 or ERR1022342.contigs.RAST.CDS.506 or ERR1022342.contigs.RAST.CDS.1928. MetaNetX MNXR4184.
- 3-phosphonatooxypyruvate(3-) + L-glutamate -> 2-Oxoglutarate + O-Phospho-L-serine in the cytoplasm. Phosphoserine Transaminase (EC 2.6.1.52), encoded by ERR1022342.contigs.RAST.CDS.2904. Rhea 14332; KEGG R04173; MetaNetX MNXR103225.

Genes: ERR1022342.contigs.RAST.CDS.2912, ERR1022342.contigs.RAST.CDS.1885, ERR1022342.contigs.RAST.CDS.1507, ERR1022342.contigs.RAST.CDS.1884, ERR1022342.contigs.RAST.CDS.2322, ERR1022342.contigs.RAST.CDS.1002, ERR1022342.contigs.RAST.CDS.2905, ERR1022342.contigs.RAST.CDS.506, ERR1022342.contigs.RAST.CDS.1928, ERR1022342.contigs.RAST.CDS.2904, ERR1022342.contigs.RAST.CDS.473, ERR1022342.contigs.RAST.CDS.3091, ERR1022342.contigs.RAST.CDS.2817